Lipopolysaccharide biosynthesis - Capnocytophaga sp. H4358
KEGG pathway caph00540
Organism: Capnocytophaga sp. H4358 (Prokaryotes > Bacteria > Bacteroidota > Capnocytophaga)
Genes are placed on KEGG's reference pathway by orthology. The organism may not use every step.
Class: Metabolism > Glycan biosynthesis and metabolism

KDO2-lipid A biosynthesis, Raetz pathway, LpxL-LpxM type (module M00060, partly present):
1. UDP-N-acetyl-alpha-D-glucosamine => UDP-3-O-(3-hydroxytetradecanoyl)-N-acetylglucosamine. (3R)-3-Hydroxytetradecanoyl-[acyl-carrier protein] + UDP-N-acetyl-alpha-D-glucosamine <=> Acyl-carrier protein + UDP-3-O-(3-hydroxytetradecanoyl)-N-acetylglucosamine (R04567, EC 2.3.1.129). Catalysed by UDP-N-acetylglucosamine acyltransferase: CGC49_00615.
2. UDP-3-O-(3-hydroxytetradecanoyl)-N-acetylglucosamine => UDP-3-O-(3-hydroxytetradecanoyl)-D-glucosamine. UDP-3-O-(3-hydroxytetradecanoyl)-N-acetylglucosamine + H2O <=> UDP-3-O-(3-hydroxytetradecanoyl)-D-glucosamine + Acetate (R04587, EC 3.5.1.108). Catalysed by UDP-3-O-[3-hydroxymyristoyl] N-acetylglucosamine deacetylase / 3-hydroxyacyl-[acyl-carrier-protein] dehydratase: CGC49_00610.
3. UDP-3-O-(3-hydroxytetradecanoyl)-D-glucosamine => UDP-2,3-bis(3-hydroxytetradecanoyl)glucosamine. UDP-3-O-(3-hydroxytetradecanoyl)-D-glucosamine + (3R)-3-Hydroxytetradecanoyl-[acyl-carrier protein] <=> UDP-2,3-bis(3-hydroxytetradecanoyl)glucosamine + Acyl-carrier protein (R04550, EC 2.3.1.191). Catalysed by UDP-3-O-[3-hydroxymyristoyl] glucosamine N-acyltransferase: lpxD (CGC49_01055), lpxD (CGC49_00605).
4. UDP-2,3-bis(3-hydroxytetradecanoyl)glucosamine => Lipid X. UDP-2,3-bis(3-hydroxytetradecanoyl)glucosamine + H2O <=> UMP + Lipid X (R04549, EC 3.6.1.54). Catalysed by UDP-2,3-diacylglucosamine hydrolase: CGC49_07305.
5. UDP-2,3-bis(3-hydroxytetradecanoyl)glucosamine + Lipid X => Lipid A disaccharide. UDP-2,3-bis(3-hydroxytetradecanoyl)glucosamine + Lipid X <=> UDP + Lipid A disaccharide (R04606, EC 2.4.1.182). Catalysed by lipid-A-disaccharide synthase: CGC49_09470.
6. Lipid A disaccharide => 2,3,2'3'-Tetrakis(3-hydroxytetradecanoyl)-D-glucosaminyl-1,6-beta-D-glucosamine 1,4'-bisphosphate. ATP + Lipid A disaccharide <=> ADP + 2,3,2'3'-Tetrakis(3-hydroxytetradecanoyl)-D-glucosaminyl-1,6-beta-D-glucosamine 1,4'-bisphosphate (R04657, EC 2.7.1.130). Catalysed by tetraacyldisaccharide 4'-kinase: lpxK (CGC49_09540).
7. 2,3,2'3'-Tetrakis(3-hydroxytetradecanoyl)-D-glucosaminyl-1,6-beta-D-glucosamine 1,4'-bisphosphate => 3-Deoxy-D-manno-octulosonyl-lipid IV(A). 2,3,2'3'-Tetrakis(3-hydroxytetradecanoyl)-D-glucosaminyl-1,6-beta-D-glucosamine 1,4'-bisphosphate + CMP-3-deoxy-D-manno-octulosonate <=> 3-Deoxy-D-manno-octulosonyl-lipid IV(A) + CMP (R04658, EC 2.4.99.12). Catalysed by 3-deoxy-D-manno-octulosonic-acid transferase: CGC49_06955.
8. 3-Deoxy-D-manno-octulosonyl-lipid IV(A) => KDO2-lipid IVA. 3-Deoxy-D-manno-octulosonyl-lipid IV(A) + CMP-3-deoxy-D-manno-octulosonate <=> KDO2-lipid IVA + CMP (R05074, EC 2.4.99.13). Catalysed by 3-deoxy-D-manno-octulosonic-acid transferase: CGC49_06955.
9. KDO2-lipid IVA => Lauroyl-KDO2-lipid IV(A). Dodecanoyl-[acyl-carrier protein] + KDO2-lipid IVA <=> Lauroyl-KDO2-lipid IV(A) + Acyl-carrier protein (R05146, EC 2.3.1.241). Catalysed by Kdo2-lipid IVA lauroyltransferase/acyltransferase: CGC49_00395.
10. Lauroyl-KDO2-lipid IV(A) => KDO2-lipid A. Reaction R05075. No gene is listed for this step.

Further reactions:
- 1-Dephospho-KDO2-lipid A => 1-PEtN-KDO2-lipid A. Phosphatidylethanolamine + 1-Dephospho-KDO2-lipid A <=> Diacylglycerol + 1-PEtN-KDO2-lipid A (R12202, EC 2.7.8.43). Catalysed by lipid A ethanolaminephosphotransferase: CGC49_10985.
- KDO2-lipid A => KDO2-lipid A 1-(2-aminoethyl diphosphate). Phosphatidylethanolamine + KDO2-lipid A <=> Diacylglycerol + KDO2-lipid A 1-(2-aminoethyl diphosphate) (R11555, EC 2.7.8.43). Catalysed by lipid A ethanolaminephosphotransferase: CGC49_10985.
- KDO2-lipid A 1-(2-aminoethyl diphosphate) => KDO2-lipid A 1,4'-bis(2-aminoethyl diphosphate). Phosphatidylethanolamine + KDO2-lipid A 1-(2-aminoethyl diphosphate) <=> Diacylglycerol + KDO2-lipid A 1,4'-bis(2-aminoethyl diphosphate) (R11557, EC 2.7.8.43). Catalysed by lipid A ethanolaminephosphotransferase: CGC49_10985.
- D-Arabinose 5-phosphate => 3-Deoxy-D-manno-octulosonate 8-phosphate. 3-Deoxy-D-manno-octulosonate 8-phosphate + Orthophosphate <=> Phosphoenolpyruvate + D-Arabinose 5-phosphate + H2O (R03254, EC 2.5.1.55). Catalysed by 2-dehydro-3-deoxyphosphooctonate aldolase (KDO 8-P synthase): CGC49_10500.
- 3-Deoxy-D-manno-octulosonate 8-phosphate => 3-Deoxy-D-manno-octulosonate. 3-Deoxy-D-manno-octulosonate 8-phosphate + H2O <=> 3-Deoxy-D-manno-octulosonate + Orthophosphate (R03350, EC 3.1.3.45). Catalysed by 3-deoxy-D-manno-octulosonate 8-phosphate phosphatase (KDO 8-P phosphatase): CGC49_00310.
- 3-Deoxy-D-manno-octulosonate => CMP-3-deoxy-D-manno-octulosonate. CTP + 3-Deoxy-D-manno-octulosonate <=> Diphosphate + CMP-3-deoxy-D-manno-octulosonate (R03351, EC 2.7.7.38). Catalysed by 3-deoxy-manno-octulosonate cytidylyltransferase (CMP-KDO synthetase): kdsB (CGC49_09275).
- Octadecanoyl-[acyl-carrier protein] + H. pylori KDO2-lipid IVA <=> Stearoyl-KDO2-lipid IVA + Acyl-carrier protein (R12193, EC 2.3.1.-). Catalysed by Kdo2-lipid IVA lauroyltransferase/acyltransferase: CGC49_00395.
- D-Arabinose 5-phosphate <=> D-Ribulose 5-phosphate (R01530, EC 5.3.1.13). Catalysed by arabinose-5-phosphate isomerase: CGC49_10275.
- 3-Deoxy-D-manno-octulosonyl-lipid IV(A) + CMP-3-deoxy-D-manno-octulosonate <=> Di[3-deoxy-D-manno-octulosonyl]-lipid IV(A) + CMP (R06285, EC 2.4.99.13). Catalysed by 3-deoxy-D-manno-octulosonic-acid transferase: CGC49_06955.
